A KEGG organism pathway
Organism: Enterobacter pasteurii (Prokaryotes > Bacteria > Enterobacteria > Enterobacter)
Genes are placed on KEGG's reference pathway by orthology. The organism may not use every step.

[Reaction sequence 1]
1) Pyruvate + Thiamin diphosphate => 2-(alpha-Hydroxyethyl)thiamine diphosphate. Pyruvate + Thiamin diphosphate <=> 2-(alpha-Hydroxyethyl)thiamine diphosphate + CO2 (R00014, EC 1.2.4.1). Catalysed by pyruvate dehydrogenase E1 component: aceE (HWQ17_08780).
2) 2-(alpha-Hydroxyethyl)thiamine diphosphate + Enzyme N6-(lipoyl)lysine <=> [Dihydrolipoyllysine-residue acetyltransferase] S-acetyldihydrolipoyllysine + Thiamin diphosphate (R03270, EC 1.2.4.1). Catalysed by pyruvate dehydrogenase E1 component: aceE.
3) [Dihydrolipoyllysine-residue acetyltransferase] S-acetyldihydrolipoyllysine <=> Acetyl-CoA + Enzyme N6-(dihydrolipoyl)lysine. Acetyl-CoA + Enzyme N6-(dihydrolipoyl)lysine <=> CoA + [Dihydrolipoyllysine-residue acetyltransferase] S-acetyldihydrolipoyllysine (R02569, EC 2.3.1.12). Catalysed by pyruvate dehydrogenase E2 component (dihydrolipoyllysine-residue acetyltransferase): aceF (HWQ17_08775).
- Alternative to steps 1-3: Pyruvate => Acetyl-CoA. Pyruvate + CoA + NAD+ <=> Acetyl-CoA + CO2 + NADH + H+ (R00209, EC 1.2.1.104). Catalysed by pyruvate dehydrogenase E1 component: aceE; dihydrolipoyl dehydrogenase: lpdA (HWQ17_08770); pyruvate dehydrogenase E2 component (dihydrolipoyllysine-residue acetyltransferase): aceF. Alternatively: 2 Reduced ferredoxin + Acetyl-CoA + CO2 + 2 H+ <=> 2 Oxidized ferredoxin + Pyruvate + CoA (R01196, EC 1.2.7.1). Catalysed by pyruvate-ferredoxin/flavodoxin oxidoreductase: nifJ (HWQ17_01190). Alternatively: Pyruvate + CoA + Oxidized flavodoxin <=> Acetyl-CoA + CO2 + Reduced flavodoxin (R10866, EC 1.2.8.1). Catalysed by pyruvate-ferredoxin/flavodoxin oxidoreductase: nifJ.
4) Enzyme N6-(dihydrolipoyl)lysine <=> Enzyme N6-(lipoyl)lysine. Enzyme N6-(dihydrolipoyl)lysine + NAD+ <=> Enzyme N6-(lipoyl)lysine + NADH + H+ (R07618, EC 1.8.1.4). Catalysed by dihydrolipoyl dehydrogenase: lpdA.

[Reaction sequence 2]
1) Acetyl-CoA <=> Acetyl phosphate. Acetyl-CoA + Orthophosphate <=> CoA + Acetyl phosphate (R00230, EC 2.3.1.8). Catalysed by phosphate acetyltransferase: pta (HWQ17_20345).
2) Acetyl phosphate <=> Acetate. ATP + Acetate <=> ADP + Acetyl phosphate (R00315, EC 2.7.2.1). Catalysed by acetate kinase: ackA (HWQ17_20350).

[Reaction sequence 3]
1) Phosphoenolpyruvate + CO2 => Oxaloacetate. Orthophosphate + Oxaloacetate <=> H2O + Phosphoenolpyruvate + CO2 (R00345, EC 4.1.1.31). Catalysed by phosphoenolpyruvate carboxylase: ppc (HWQ17_14025).
2) Oxaloacetate <=> (S)-Malate. (S)-Malate + NAD+ <=> Oxaloacetate + NADH + H+ (R00342, EC 1.1.1.37). Catalysed by malate dehydrogenase: mdh (HWQ17_15830).

[Further reactions]
- (S)-Malate <=> Pyruvate + CO2. (S)-Malate + NADP+ <=> Pyruvate + CO2 + NADPH + H+ (R00216, EC 1.1.1.40). Catalysed by malate dehydrogenase (oxaloacetate-decarboxylating)(NADP+): maeB (HWQ17_19855).
- Pyruvate <=> Phosphoenolpyruvate. ATP + Pyruvate + H2O <=> AMP + Phosphoenolpyruvate + Orthophosphate (R00199, EC 2.7.9.2). Catalysed by pyruvate, water dikinase: ppsA (HWQ17_03480).
- Phosphoenolpyruvate => Pyruvate. ATP + Pyruvate <=> ADP + Phosphoenolpyruvate (R00200, EC 2.7.1.40). Catalysed by pyruvate kinase: pykF (HWQ17_03335), pyk (HWQ17_22280).
- Acetyl phosphate => Acetate. Acetyl phosphate + H2O <=> Acetate + Orthophosphate (R00317, EC 3.6.1.7). Catalysed by acylphosphatase: yccX (HWQ17_04860).
- Acetyl-CoA + Formate <=> Pyruvate. Acetyl-CoA + Formate <=> CoA + Pyruvate (R00212, EC 2.3.1.54). Catalysed by formate C-acetyltransferase: pflB (HWQ17_05145), pflB (HWQ17_16390).
- Acetate <=> Acetyl adenylate. ATP + Acetate <=> Diphosphate + Acetyl adenylate (R00316, EC 6.2.1.1). Catalysed by acetyl-CoA synthetase: acs (HWQ17_11380).
- Acetyl adenylate <=> Acetyl-CoA. Acetyl adenylate + CoA <=> AMP + Acetyl-CoA (R00236, EC 6.2.1.1). Catalysed by acetyl-CoA synthetase: acs.
- Acetyl-CoA => Acetoacetyl-CoA. 2 Acetyl-CoA <=> CoA + Acetoacetyl-CoA (R00238, EC 2.3.1.9). Catalysed by acetyl-CoA C-acetyltransferase: HWQ17_17790.
- Acetyl-CoA => (S)-Malate. (S)-Malate + CoA <=> Acetyl-CoA + H2O + Glyoxylate (R00472, EC 2.3.3.9). Catalysed by malate synthase: aceB (HWQ17_11725).
- (S)-Malate <=> Pyruvate. (S)-Malate + NAD+ <=> Pyruvate + CO2 + NADH + H+ (R00214, EC 1.1.1.38). Catalysed by malate dehydrogenase (oxaloacetate-decarboxylating): HWQ17_01505.
- Pyruvate => Acetate. Pyruvate + Ubiquinone + H2O <=> Acetate + Ubiquinol + CO2 (R03145, EC 1.2.5.1). Catalysed by pyruvate dehydrogenase (quinone): poxB (HWQ17_05290).
- Acetyl-CoA => Malonyl-CoA. ATP + Acetyl-CoA + HCO3- <=> ADP + Orthophosphate + Malonyl-CoA (R00742, EC 6.4.1.2). Catalysed by acetyl-CoA carboxylase, biotin carboxylase subunit: accC (HWQ17_15720); acetyl-CoA carboxylase carboxyl transferase subunit alpha: accA (HWQ17_08435); acetyl-CoA carboxylase carboxyl transferase subunit beta: accD (HWQ17_20225); acetyl-CoA carboxylase biotin carboxyl carrier protein: accB (HWQ17_15725).
- Acetyl-CoA => alpha-Isopropylmalate. alpha-Isopropylmalate + CoA <=> Acetyl-CoA + 3-Methyl-2-oxobutanoic acid + H2O (R01213, EC 2.3.3.13). Catalysed by 2-isopropylmalate synthase: leuA (HWQ17_08975).
- Pyruvate <=> (R)-Lactate. (R)-Lactate + Quinone <=> Pyruvate + Hydroquinone (R11591, EC 1.1.5.12). Catalysed by D-lactate dehydrogenase (quinone): dld (HWQ17_20905).
- (R)-Lactate <=> Pyruvate. (R)-Lactate + NAD+ <=> Pyruvate + NADH + H+ (R00704, EC 1.1.1.28). Catalysed by D-lactate dehydrogenase (quinone): dld; D-lactate dehydrogenase: HWQ17_02425.
- Oxaloacetate <=> Phosphoenolpyruvate. ATP + Oxaloacetate <=> ADP + Phosphoenolpyruvate + CO2 (R00341, EC 4.1.1.49). Catalysed by phosphoenolpyruvate carboxykinase (ATP): pckA (HWQ17_15020).
- Phosphoenolpyruvate => Pyruvate. Nucleoside triphosphate + Pyruvate <=> NDP + Phosphoenolpyruvate (R02320, EC 2.7.1.40). Catalysed by pyruvate kinase: pykF, pyk.
- (S)-Malate <=> Fumarate. (S)-Malate <=> Fumarate + H2O (R01082, EC 4.2.1.2). Catalysed by fumarate hydratase D: fumD (HWQ17_03305); fumarate hydratase, class I: HWQ17_02985, HWQ17_21600; fumarate hydratase, class II: fumC (HWQ17_02980).
- Fumarate => Succinate. Quinone + Succinate <=> Hydroquinone + Fumarate (R02164, EC 1.3.5.1). Catalysed by succinate dehydrogenase flavoprotein subunit: frdA (HWQ17_10515); succinate dehydrogenase iron-sulfur subunit: frdB (HWQ17_10520); succinate dehydrogenase subunit C: frdC (HWQ17_10525); succinate dehydrogenase subunit D: frdD (HWQ17_10530).
- (S)-Malate <=> Oxaloacetate. (S)-Malate + FAD <=> Oxaloacetate + FADH2 (R01257, EC 1.1.5.4). Catalysed by malate dehydrogenase (quinone): mqo (HWQ17_20640).
- (S)-Lactate => Pyruvate. (S)-Lactate + 2 Ferricytochrome c <=> Pyruvate + 2 Ferrocytochrome c + 2 H+ (R00196, EC 1.1.2.3). Catalysed by L-lactate dehydrogenase (cytochrome): lldD (HWQ17_14185).
- Ethanol <=> Acetaldehyde. Ethanol + NADP+ <=> Acetaldehyde + NADPH + H+ (R00746, EC 1.1.1.2). Catalysed by alcohol/geraniol dehydrogenase (NADP+): HWQ17_15925.
- Acetaldehyde <=> Acetyl-CoA. Acetaldehyde + CoA + NAD+ <=> Acetyl-CoA + NADH + H+ (R00228, EC 1.2.1.10). Catalysed by acetaldehyde dehydrogenase / alcohol dehydrogenase: adhE (HWQ17_00465).
- Acetaldehyde <=> Acetate. Acetaldehyde + NADP+ + H2O <=> Acetate + NADPH + H+ (R00711, EC 1.2.1.-). Catalysed by aldehyde dehydrogenase: aldB (HWQ17_14260).
- Ethanol <=> Acetaldehyde. Ethanol + NAD+ <=> Acetaldehyde + NADH + H+ (R00754, EC 1.1.1.1). Catalysed by S-(hydroxymethyl)glutathione dehydrogenase / alcohol dehydrogenase: HWQ17_02080; acetaldehyde dehydrogenase / alcohol dehydrogenase: adhE; alcohol dehydrogenase, propanol-preferring: adhP (HWQ17_01495); alcohol dehydrogenase: fucO (HWQ17_13780).
- (R)-S-Lactoylglutathione => (R)-Lactate. (R)-S-Lactoylglutathione + H2O <=> Glutathione + (R)-Lactate (R01736, EC 3.1.2.6). Catalysed by hydroxyacylglutathione hydrolase: HWQ17_05030, gloB (HWQ17_08295).
- (R)-Lactaldehyde <=> Methylglyoxal. (R)-Lactaldehyde + NAD+ <=> Methylglyoxal + NADH + H+ (R02527, EC 1.1.1.79). Catalysed by glyoxylate/hydroxypyruvate reductase: ghrA (HWQ17_04495).
- Methylglyoxal => Pyruvate. Methylglyoxal + NAD+ + H2O <=> Pyruvate + NADH + H+ (R00203, EC 1.2.1.22). Catalysed by lactaldehyde dehydrogenase / glycolaldehyde dehydrogenase: aldA (HWQ17_02175).
- (S)-Lactaldehyde => (S)-Lactate. (S)-Lactaldehyde + NAD+ + H2O <=> (S)-Lactate + NADH + H+ (R01446, EC 1.2.1.22). Catalysed by lactaldehyde dehydrogenase / glycolaldehyde dehydrogenase: aldA.
- (R)-S-Lactoylglutathione <=> Methylglyoxal. (R)-S-Lactoylglutathione <=> Glutathione + Methylglyoxal (R02530, EC 4.4.1.5). Catalysed by lactoylglutathione lyase: gloA (HWQ17_03185), HWQ17_09770.

[Other genes on the map]
- ghrB (HWQ17_11995): glyoxylate/hydroxypyruvate reductase GhrB [K00090; EC 1.1.1.79, 1.1.1.81, 1.1.1.215]
- HWQ17_22555: fumarylacetoacetate hydrolase family protein [K29029; EC 5.3.2.2]

The pathway described above: Pyruvate metabolism - Enterobacter pasteurii
KEGG pathway ept00620
Class: Metabolism > Carbohydrate metabolism

[Modules complete in this genome]
- Phosphate acetyltransferase-acetate kinase pathway, acetyl-CoA => acetate (M00579)
- CAM (Crassulacean acid metabolism), dark (M00168)
- Pyruvate oxidation, pyruvate => acetyl-CoA (M00307)
